MapMan bin: RNA processing > organelle machinery > RNA modification > C-to-U RNA editing > PPR-type RNA editing factor activities > RNA editing factor (MEF21)
Species: Vanilla planifolia
Database: MapMan bin assignment (PLAZA 5.0)
Identifier: 16.11.3.3.4.16
Parent bin: RNA processing > organelle machinery > RNA modification > C-to-U RNA editing > PPR-type RNA editing factor activities

Genes assigned to this bin (1):
- HPP92_027453
